Organism: Kalanchoe fedtschenkoi
Source: KfedtschenkoiCyc enzyme list, placed on PMN pathways by enzyme name (computationally predicted pathway/genome database)

Reactions in order:
1. 5-phospho-α-D-ribose 1-diphosphate + uracil => diphosphate + UMP (EC 2.4.2.9)
   enzyme: uracil phosphoribosyltransferase, encoded by Kaladp0098s0239, Kaladp0011s0689, Kaladp0040s0390, Kaladp0024s0698, Kaladp0051s0092, Kaladp0051s0108, Kaladp0045s0397, Kaladp1221s0020

Genes (8): Kaladp0098s0239, Kaladp0011s0689, Kaladp0040s0390, Kaladp0024s0698, Kaladp0051s0092, Kaladp0051s0108, Kaladp0045s0397, Kaladp1221s0020

Pathway name: pyrimidine nucleobases salvage I

Identifier: PWY-7183
Synonyms: uracil salvage
Pathway class: Pyrimidine Nucleotide Salvage
Part of: superpathway of pyrimidine ribonucleosides salvage; superpathway of pyrimidine nucleobases salvage
Linked pathways: UMP -> UTP and CTP de novo biosynthesis
Evidence in the reference record: experimental

Summary (from the reference record of this pathway):
General Background The essential ribonucleoside triphosphates (UTP and CTP) can be synthesized either de novo (see superpathway of pyrimidine ribonucleotides de novo biosynthesis) or by utilizing free pyrimidine bases (uracil and cytosine) or their nucleosides (uridine and cytidine) by importing them from the environment. Both free bases and nucleosides can be imported into the cell by specialized transporters [PMID 8982282, 22616996, 22857534]. On the other hand, nucleotides (which are phosphorylated) can not be imported due to their negative charge, and thus can not be salvaged from the environment. Salvage is very important for many types of organisms and cells. Studies with the plant Arabidopsis thaliana showed that uracil salvage is necessary for early development [PMID 19563437] and that uridine salvage plays a crucial role in photoassimilate allocation and partioning [PMID 21828290]. The inability to salvage uracil caused a light-dependent dramatic pale-green to albino phenotype, dwarfism and the inability to produce viable progeny in loss-of-function mutants [PMID 19563437]. In mammals it is generally accepted that only the liver and kidney maintain de novo pyrimidine and purine synthesis, and supply other tissues and organs, including the brain, with pyrimidine nucleosides (mainly uridine) and purine nucleosides and bases for nucleotide synthesis [PMID 11782482, 15772079, 16769123]. Any of the pyrimidine bases and pyrimidine nucleosides can in theory serve as a total source of pyrimidine for ribonucleoside triphosphates biosynthesis (and subsequently for deoxyribonucleoside triphosphates synthesis). It is well documented that yeast prefer to salvage nucleobases, while animals prefer the salvage of nucleosides. About This Pathway The key enzyme in the salvage of the pyrimidine nucleobase uracil is uracil phosphoribosyltransferase (UPRT) (EC 2.4.2.9), which transfers a phosphoribosyl group from 5-phospho-α-D-ribose 1-diphosphate (PRPP) to uracil, generating UMP in a single step. The enzyme is found in archaea, bacteria, lower eukaryotes and plants [PMID 16660311, 216696, 2189783, 8856065, 11773618, 14658380]. This pathway was shown to be the major route for uracil salvage in potato tubers [PMID 12244448]. Mammals lack the enzyme, and thereby are unable to perform the one-step salvage of uracil [PMID 15685165] and are limited to recycling pyrimidine nucleosides via uridine kinases (see pyrimidine ribonucleosides salvage I). Some archaea, bacteria and lower eukaryotes that possess the enzyme cytosine deaminase (EC 3.5.4.1) are also able to salvage exogenously supplied cytosine by converting it to uracil (see pyrimidine nucleobases salvage II).
